Lysine degradation - Thiohalobacter sp. COW1
KEGG pathway thic00310
Organism: Thiohalobacter sp. COW1 (Prokaryotes > Bacteria > other Gammaproteobacteria > Thiohalobacter)
The steps and any description are KEGG's general ones. This genome's genes are matched to them by orthology.
Only part of this genome's gene assignments is listed here.
Class: Metabolism > Amino acid metabolism

Reactions:
5-Oxopentanoate <=> Glutarate. 5-Oxopentanoate + NAD+ + H2O <=> Glutarate + NADH + H+ (R02401, EC 1.2.1.20). Catalysed by succinate-semialdehyde dehydrogenase / glutarate-semialdehyde dehydrogenase: gabD (TspCOW1_22810).
Crotonoyl-CoA => (S)-3-Hydroxybutanoyl-CoA. (S)-3-Hydroxybutanoyl-CoA <=> Crotonoyl-CoA + H2O (R03026, EC 4.2.1.17). Catalysed by 3-hydroxyacyl-CoA dehydrogenase / enoyl-CoA hydratase / 3-hydroxybutyryl-CoA epimerase: yfcX (TspCOW1_07980).
(S)-3-Hydroxybutanoyl-CoA <=> Acetoacetyl-CoA. (S)-3-Hydroxybutanoyl-CoA + NAD+ <=> Acetoacetyl-CoA + NADH + H+ (R01975, EC 1.1.1.35). Catalysed by 3-hydroxyacyl-CoA dehydrogenase / enoyl-CoA hydratase / 3-hydroxybutyryl-CoA epimerase: yfcX.
Acetoacetyl-CoA => Acetyl-CoA. 2 Acetyl-CoA <=> CoA + Acetoacetyl-CoA (R00238, EC 2.3.1.9). Catalysed by acetyl-CoA C-acetyltransferase: TspCOW1_07970.
[Dihydrolipoyllysine-residue succinyltransferase] S-glutaryldihydrolipoyllysine => Glutaryl-CoA. Glutaryl-CoA + Enzyme N6-(dihydrolipoyl)lysine <=> CoA + [Dihydrolipoyllysine-residue succinyltransferase] S-glutaryldihydrolipoyllysine (R02571, EC 2.3.1.61). Catalysed by 2-oxoglutarate dehydrogenase E2 component (dihydrolipoamide succinyltransferase): sucB (TspCOW1_07700).
Enzyme N6-(dihydrolipoyl)lysine => Enzyme N6-(lipoyl)lysine. Enzyme N6-(dihydrolipoyl)lysine + NAD+ <=> Enzyme N6-(lipoyl)lysine + NADH + H+ (R07618, EC 1.8.1.4). Catalysed by dihydrolipoyl dehydrogenase: lpdG (TspCOW1_07710), TspCOW1_27510, TspCOW1_32580.
D-Lysine <=> 6-Amino-2-oxohexanoate. D-Lysine + 2-Oxo acid <=> 6-Amino-2-oxohexanoate + D-Amino acid (R02851, EC 2.6.1.21). Catalysed by D-alanine transaminase: TspCOW1_29380.
